L-tryptophan biosynthesis in Treponema ruminis

Class: Amino-acid biosynthesis. Proteins placed by automatic annotation (unreviewed entries).

Sub-pathway: L-tryptophan from chorismate
Step 2 of 5: anthranilate phosphoribosyltransferase (EC 2.4.2.18). Genes: trpD (HNP76_002385, A0A7W8LMZ7)
  N-(5-phospho-beta-D-ribosyl)anthranilate + diphosphate = 5-phospho-alpha-D-ribose 1-diphosphate + anthranilate [RHEA:11768]
Step 4 of 5: indole-3-glycerol-phosphate synthase (EC 4.1.1.48); phosphoribosylanthranilate isomerase (EC 5.3.1.24). Genes: trpF (HNP76_002387, A0A7W8LMW9)
  1-(2-carboxyphenylamino)-1-deoxy-D-ribulose 5-phosphate + H(+) = (1S,2R)-1-C-(indol-3-yl)glycerol 3-phosphate + CO2 + H2O [RHEA:23476]
  N-(5-phospho-beta-D-ribosyl)anthranilate = 1-(2-carboxyphenylamino)-1-deoxy-D-ribulose 5-phosphate [RHEA:21540]
Step 5 of 5: tryptophan synthase (EC 4.2.1.20). Genes: trpA (HNP76_002389, A0A7W8GB35), trpB (HNP76_002388, A0A7W8LN14)
  (1S,2R)-1-C-(indol-3-yl)glycerol 3-phosphate + L-serine = D-glyceraldehyde 3-phosphate + L-tryptophan + H2O [RHEA:10532]
